Organism: Bifidobacterium olomucense. Proteins placed by automatic annotation (unreviewed entries).

Sub-pathway: D-ribose 5-phosphate from D-ribulose 5-phosphate (non-oxidative stage)
Step 1 of 1: ribose-5-phosphate isomerase (EC 5.3.1.6). Genes: rpiA (G1C97_0186, A0A7Y0EVL0)
  aldehydo-D-ribose 5-phosphate = D-ribulose 5-phosphate [RHEA:14657]

Sub-pathway: D-glyceraldehyde 3-phosphate and beta-D-fructose 6-phosphate from D-ribose 5-phosphate and D-xylulose 5-phosphate (non-oxidative stage)
Step 2 of 3: transaldolase (EC 2.2.1.2). Genes: tal (G1C97_0931, A0A7Y0HX54)
  D-sedoheptulose 7-phosphate + D-glyceraldehyde 3-phosphate = D-erythrose 4-phosphate + beta-D-fructose 6-phosphate [RHEA:17053]

Sub-pathway: D-ribulose 5-phosphate from D-glucose 6-phosphate (oxidative stage)
Step 1 of 3: glucose-6-phosphate dehydrogenase (NADP(+)) (EC 1.1.1.49); glucose-6-phosphate dehydrogenase [NAD(P)(+)] (EC 1.1.1.363). Genes: zwf (G1C97_1465, A0A7Y0EY16)
  D-glucose 6-phosphate + NADP(+) = 6-phospho-D-glucono-1,5-lactone + NADPH + H(+) [RHEA:15841]
Step 2 of 3: 6-phosphogluconolactonase (EC 3.1.1.31). Genes: G1C97_1467 (A0A7Y0EY11)
  6-phospho-D-glucono-1,5-lactone + H2O = 6-phospho-D-gluconate + H(+) [RHEA:12556]
Step 3 of 3: phosphogluconate dehydrogenase (NADP(+)-dependent, decarboxylating) (EC 1.1.1.44). Genes: G1C97_1468 (A0A7Y0EZX4)
  6-phospho-D-gluconate + NADP(+) = D-ribulose 5-phosphate + CO2 + NADPH [RHEA:10116]

Pathway: pentose phosphate pathway (carbohydrate degradation) in Bifidobacterium olomucense.
